Pathway: Biosynthesis of unsaturated fatty acids - Mastomys coucha (southern multimammate mouse)
KEGG pathway mcoc01040
Organism: Mastomys coucha (southern multimammate mouse) (Eukaryotes > Animals > Mammals > Rodents)
Projected from a reference pathway through KEGG orthologs, so not all of it need apply to this organism.
Class: Metabolism > Lipid metabolism

[beta-Oxidation, peroxisome, VLCFA (module M00861, complete in this genome)]
Step 1: (6Z,9Z,12Z,15Z,18Z,21Z)-Tetracosahexaenoyl-CoA => (2E,6Z,9Z,12Z,15Z,18Z,21Z)-Tetracosaheptaenoyl-CoA. (6Z,9Z,12Z,15Z,18Z,21Z)-Tetracosahexaenoyl-CoA + Oxygen <=> (2E,6Z,9Z,12Z,15Z,18Z,21Z)-Tetracosaheptaenoyl-CoA + Hydrogen peroxide (R07934, EC 1.3.3.6). Catalysed by acyl-CoA oxidase: Acox3 (116070309), Acox1 (116077322).
Step 2: (2E,6Z,9Z,12Z,15Z,18Z,21Z)-Tetracosaheptaenoyl-CoA => (3R,6Z,9Z,12Z,15Z,18Z,21Z)-3-Hydroxytetracosahexaenoyl-CoA. (3R,6Z,9Z,12Z,15Z,18Z,21Z)-3-Hydroxytetracosahexaenoyl-CoA <=> (2E,6Z,9Z,12Z,15Z,18Z,21Z)-Tetracosaheptaenoyl-CoA + H2O (R07935, EC 4.2.1.119). Catalysed by (3R)-3-hydroxyacyl-CoA dehydrogenase / 3a,7a,12a-trihydroxy-5b-cholest-24-enoyl-CoA hydratase / enoyl-CoA hydratase 2: Hsd17b4 (116087150).
Step 3: (3R,6Z,9Z,12Z,15Z,18Z,21Z)-3-Hydroxytetracosahexaenoyl-CoA => (6Z,9Z,12Z,15Z,18Z,21Z)-3-Oxotetracosahexaenoyl-CoA. (3R,6Z,9Z,12Z,15Z,18Z,21Z)-3-Hydroxytetracosahexaenoyl-CoA + NAD+ <=> (6Z,9Z,12Z,15Z,18Z,21Z)-3-Oxotetracosahexaenoyl-CoA + NADH + H+ (R07936, EC 1.1.1.-). Catalysed by (3R)-3-hydroxyacyl-CoA dehydrogenase / 3a,7a,12a-trihydroxy-5b-cholest-24-enoyl-CoA hydratase / enoyl-CoA hydratase 2: Hsd17b4.
Step 4: (6Z,9Z,12Z,15Z,18Z,21Z)-3-Oxotetracosahexaenoyl-CoA => (4Z,7Z,10Z,13Z,16Z,19Z)-Docosahexaenoyl-CoA. (4Z,7Z,10Z,13Z,16Z,19Z)-Docosahexaenoyl-CoA + Acetyl-CoA <=> CoA + (6Z,9Z,12Z,15Z,18Z,21Z)-3-Oxotetracosahexaenoyl-CoA (R07937, EC 2.3.1.16, 2.3.1.176). Catalysed by acetyl-CoA acyltransferase 1: 116073717, 116073719; sterol carrier protein 2: Scp2 (116096368).
Step 5: New starting compound: (6Z,9Z,12Z,15Z,18Z)-Tetracosapentaenoyl-CoA => (2E,6Z,9Z,12Z,15Z,18Z)-Tetracosahexaenoyl-CoA. (6Z,9Z,12Z,15Z,18Z)-Tetracosapentaenoyl-CoA + Oxygen <=> (2E,6Z,9Z,12Z,15Z,18Z)-Tetracosahexaenoyl-CoA + Hydrogen peroxide (R07950, EC 1.3.3.6). Catalysed by acyl-CoA oxidase: Acox3, Acox1.
Step 6: (2E,6Z,9Z,12Z,15Z,18Z)-Tetracosahexaenoyl-CoA => (3R,6Z,9Z,12Z,15Z,18Z)-3-Hydroxytetracosapentaenoyl-CoA. (3R,6Z,9Z,12Z,15Z,18Z)-3-Hydroxytetracosapentaenoyl-CoA <=> (2E,6Z,9Z,12Z,15Z,18Z)-Tetracosahexaenoyl-CoA + H2O (R07951, EC 4.2.1.119). Catalysed by (3R)-3-hydroxyacyl-CoA dehydrogenase / 3a,7a,12a-trihydroxy-5b-cholest-24-enoyl-CoA hydratase / enoyl-CoA hydratase 2: Hsd17b4.
Step 7: (3R,6Z,9Z,12Z,15Z,18Z)-3-Hydroxytetracosapentaenoyl-CoA => (6Z,9Z,12Z,15Z,18Z)-3-Oxotetracosapentaenoyl-CoA. (3R,6Z,9Z,12Z,15Z,18Z)-3-Hydroxytetracosapentaenoyl-CoA + NAD+ <=> (6Z,9Z,12Z,15Z,18Z)-3-Oxotetracosapentaenoyl-CoA + NADH + H+ (R07952, EC 1.1.1.-). Catalysed by (3R)-3-hydroxyacyl-CoA dehydrogenase / 3a,7a,12a-trihydroxy-5b-cholest-24-enoyl-CoA hydratase / enoyl-CoA hydratase 2: Hsd17b4.
Step 8: (6Z,9Z,12Z,15Z,18Z)-3-Oxotetracosapentaenoyl-CoA => (4Z,7Z,10Z,13Z,16Z)-Docosapentaenoyl-CoA. (4Z,7Z,10Z,13Z,16Z)-Docosapentaenoyl-CoA + Acetyl-CoA <=> CoA + (6Z,9Z,12Z,15Z,18Z)-3-Oxotetracosapentaenoyl-CoA (R07953, EC 2.3.1.16, 2.3.1.176). Catalysed by acetyl-CoA acyltransferase 1: 116073717, 116073719; sterol carrier protein 2: Scp2.

[Further reactions]
* (4Z,7Z,10Z,13Z,16Z,19Z)-Docosahexaenoyl-CoA => (4Z,7Z,10Z,13Z,16Z,19Z)-Docosahexaenoic acid. (4Z,7Z,10Z,13Z,16Z,19Z)-Docosahexaenoyl-CoA + H2O <=> CoA + (4Z,7Z,10Z,13Z,16Z,19Z)-Docosahexaenoic acid (R08180, EC 3.1.2.2). Catalysed by acyl-coenzyme A thioesterase 1/2/4: Acot4 (116079885), 116080427, 116080472, 116081069, 116081071, 116081072, 116083894.
* Palmitoyl-CoA => Hexadecanoic acid. Palmitoyl-CoA + H2O <=> CoA + Hexadecanoic acid (R01274, EC 3.1.2.2). Catalysed by acyl-coenzyme A thioesterase 1/2/4: Acot4, 116080427, 116080472, 116081069, 116081071, 116081072, 116083894; acyl-coenzyme A thioesterase 7: Acot7 (116097092).
* Palmitoyl-CoA => 3-Oxostearoyl-CoA + CO2 + CoA. Malonyl-CoA + Palmitoyl-CoA <=> 3-Oxostearoyl-CoA + CoA + CO2 (R07758, EC 2.3.1.199). Catalysed by elongation of very long chain fatty acids protein 6: Elovl6 (116093771).
* 3-Oxostearoyl-CoA + NADPH + H+ => NADP+ + 3-Hydroxyoctadecanoyl-CoA. 3-Oxostearoyl-CoA + NADPH + H+ <=> 3-Hydroxyoctadecanoyl-CoA + NADP+ (R07759, EC 1.1.1.330). Catalysed by 17beta-estradiol 17-dehydrogenase / very-long-chain 3-oxoacyl-CoA reductase: Hsd17b12 (116090525).
* 3-Hydroxyoctadecanoyl-CoA => (2E)-Octadecenoyl-CoA. 3-Hydroxyoctadecanoyl-CoA <=> (2E)-Octadecenoyl-CoA + H2O (R07760, EC 4.2.1.134). Catalysed by very-long-chain (3R)-3-hydroxyacyl-CoA dehydratase: Hacd3 (116073382), Hacd2 (116085854), Hacd1 (116090877), Hacd4 (116096217).
* NADPH + H+ + (2E)-Octadecenoyl-CoA => Stearoyl-CoA. (2E)-Octadecenoyl-CoA + NADPH + H+ <=> Stearoyl-CoA + NADP+ (R07761, EC 1.3.1.93). Catalysed by very-long-chain enoyl-CoA reductase: Tecr (116069683).
* Stearoyl-CoA => Oleoyl-CoA. Stearoyl-CoA + 2 Ferrocytochrome b5 + Oxygen + 2 H+ <=> Oleoyl-CoA + 2 Ferricytochrome b5 + 2 H2O (R02222, EC 1.14.19.1). Catalysed by stearoyl-CoA desaturase (Delta-9 desaturase): 116101180, 116103891, 116103894, 116103895.
* Oleoyl-CoA => (9Z)-Octadecenoic acid. Oleoyl-CoA + H2O <=> CoA + (9Z)-Octadecenoic acid (R08176, EC 3.1.2.2). Catalysed by acyl-coenzyme A thioesterase 1/2/4: Acot4, 116080427, 116080472, 116081069, 116081071, 116081072, 116083894; acyl-coenzyme A thioesterase 7: Acot7.
* Linoleoyl-CoA => gamma-Linolenoyl-CoA. Linoleoyl-CoA + 2 Ferrocytochrome b5 + Oxygen + 2 H+ <=> gamma-Linolenoyl-CoA + 2 Ferricytochrome b5 + 2 H2O (R03814, EC 1.14.19.3). Catalysed by acyl-CoA 6-desaturase (Delta-6 desaturase): Fads2 (116103546).
* gamma-Linolenoyl-CoA => (6Z,9Z,12Z)-Octadecatrienoic acid. gamma-Linolenoyl-CoA + H2O <=> CoA + (6Z,9Z,12Z)-Octadecatrienoic acid (R08181, EC 3.1.2.2). Catalysed by acyl-coenzyme A thioesterase 1/2/4: Acot4, 116080427, 116080472, 116081069, 116081071, 116081072, 116083894; acyl-coenzyme A thioesterase 7: Acot7.
* Linoleoyl-CoA => Linoleate. Linoleoyl-CoA + H2O <=> CoA + Linoleate (R08177, EC 3.1.2.2). Catalysed by acyl-coenzyme A thioesterase 1/2/4: Acot4, 116080427, 116080472, 116081069, 116081071, 116081072, 116083894; acyl-coenzyme A thioesterase 7: Acot7.
* (9Z,12Z,15Z)-Octadecatrienoyl-CoA => (6Z,9Z,12Z,15Z)-Octadecatetraenoyl-CoA. (9Z,12Z,15Z)-Octadecatrienoyl-CoA + 2 Ferrocytochrome b5 + Oxygen + 2 H+ <=> (6Z,9Z,12Z,15Z)-Octadecatetraenoyl-CoA + 2 Ferricytochrome b5 + 2 H2O (R07933, EC 1.14.19.3). Catalysed by acyl-CoA 6-desaturase (Delta-6 desaturase): Fads2.
* (9Z,12Z,15Z)-Octadecatrienoyl-CoA => (9Z,12Z,15Z)-Octadecatrienoic acid. (9Z,12Z,15Z)-Octadecatrienoyl-CoA + H2O <=> CoA + (9Z,12Z,15Z)-Octadecatrienoic acid (R08178, EC 3.1.2.2). Catalysed by acyl-coenzyme A thioesterase 1/2/4: Acot4, 116080427, 116080472, 116081069, 116081071, 116081072, 116083894; acyl-coenzyme A thioesterase 7: Acot7.
* Oleoyl-CoA => (6Z,9Z)-Octadecadienoyl-CoA. Oleoyl-CoA + 2 Ferrocytochrome b5 + Oxygen + 2 H+ <=> (6Z,9Z)-Octadecadienoyl-CoA + 2 Ferricytochrome b5 + 2 H2O (R12167, EC 1.14.19.3). Catalysed by acyl-CoA 6-desaturase (Delta-6 desaturase): Fads2.
* Stearoyl-CoA => Octadecanoic acid. Stearoyl-CoA + H2O <=> CoA + Octadecanoic acid (R08174, EC 3.1.2.2). Catalysed by acyl-coenzyme A thioesterase 1/2/4: Acot4, 116080427, 116080472, 116081069, 116081071, 116081072, 116083894; acyl-coenzyme A thioesterase 7: Acot7.
* Eicosanoyl-CoA => Icosanoic acid. Eicosanoyl-CoA + H2O <=> CoA + Icosanoic acid (R08175, EC 3.1.2.2). Catalysed by acyl-coenzyme A thioesterase 1/2/4: Acot4, 116080427, 116080472, 116081069, 116081071, 116081072, 116083894.
* (9Z,12Z,15Z,18Z,21Z)-Tetracosapentaenoyl-CoA => (6Z,9Z,12Z,15Z,18Z,21Z)-Tetracosahexaenoyl-CoA. (9Z,12Z,15Z,18Z,21Z)-Tetracosapentaenoyl-CoA + 2 Ferrocytochrome b5 + Oxygen + 2 H+ <=> (6Z,9Z,12Z,15Z,18Z,21Z)-Tetracosahexaenoyl-CoA + 2 Ferricytochrome b5 + 2 H2O (R11110, EC 1.14.19.3). Catalysed by acyl-CoA 6-desaturase (Delta-6 desaturase): Fads2.
* (9Z,12Z,15Z,18Z)-Tetracosatetraenoyl-CoA => (6Z,9Z,12Z,15Z,18Z)-Tetracosapentaenoyl-CoA. (9Z,12Z,15Z,18Z)-Tetracosatetraenoyl-CoA + 2 Ferrocytochrome b5 + Oxygen + 2 H+ <=> (6Z,9Z,12Z,15Z,18Z)-Tetracosapentaenoyl-CoA + 2 Ferricytochrome b5 + 2 H2O (R11111, EC 1.14.19.3). Catalysed by acyl-CoA 6-desaturase (Delta-6 desaturase): Fads2.
* Icosenoyl-CoA => (8Z,11Z)-Icosadienoyl-CoA. Icosenoyl-CoA + 2 Ferrocytochrome b5 + Oxygen + 2 H+ <=> (8Z,11Z)-Icosadienoyl-CoA + 2 Ferricytochrome b5 + 2 H2O (R12168, EC 1.14.19.3). Catalysed by acyl-CoA 6-desaturase (Delta-6 desaturase): Fads2.
* (8Z,11Z)-Icosadienoyl-CoA => (5Z,8Z,11Z)-Icosatrienoyl-CoA. (8Z,11Z)-Icosadienoyl-CoA + 2 Ferrocytochrome b5 + Oxygen + 2 H+ <=> (5Z,8Z,11Z)-Icosatrienoyl-CoA + 2 Ferricytochrome b5 + 2 H2O (R12169, EC 1.14.19.44). Catalysed by acyl-CoA (8-3)-desaturase (Delta-5 desaturase): Fads1 (116103544).
* (11Z,14Z,17Z)-Icosatrienoyl-CoA => (8Z,11Z,14Z,17Z)-Icosatetraenoyl-CoA. (11Z,14Z,17Z)-Icosatrienoyl-CoA + 2 Ferrocytochrome b5 + Oxygen + 2 H+ <=> (8Z,11Z,14Z,17Z)-Icosatetraenoyl-CoA + 2 Ferricytochrome b5 + 2 H2O (R12170, EC 1.14.19.3). Catalysed by acyl-CoA 6-desaturase (Delta-6 desaturase): Fads2.
* (8Z,11Z,14Z,17Z)-Icosatetraenoyl-CoA => (5Z,8Z,11Z,14Z,17Z)-Icosapentaenoyl-CoA. (8Z,11Z,14Z,17Z)-Icosatetraenoyl-CoA + 2 Ferrocytochrome b5 + Oxygen + 2 H+ <=> (5Z,8Z,11Z,14Z,17Z)-Icosapentaenoyl-CoA + 2 Ferricytochrome b5 + 2 H2O (R11060, EC 1.14.19.44). Catalysed by acyl-CoA (8-3)-desaturase (Delta-5 desaturase): Fads1.
* (5Z,8Z,11Z,14Z,17Z)-Icosapentaenoyl-CoA => (5Z,8Z,11Z,14Z,17Z)-Icosapentaenoic acid. (5Z,8Z,11Z,14Z,17Z)-Icosapentaenoyl-CoA + H2O <=> CoA + (5Z,8Z,11Z,14Z,17Z)-Icosapentaenoic acid (R08179, EC 3.1.2.2). Catalysed by acyl-coenzyme A thioesterase 1/2/4: Acot4, 116080427, 116080472, 116081069, 116081071, 116081072, 116083894.
* (11Z,14Z)-Icosadienoyl-CoA => 8,11,14-Eicosatrienoyl-CoA. (11Z,14Z)-Icosadienoyl-CoA + 2 Ferrocytochrome b5 + Oxygen + 2 H+ <=> 8,11,14-Eicosatrienoyl-CoA + 2 Ferricytochrome b5 + 2 H2O (R12171, EC 1.14.19.3). Catalysed by acyl-CoA 6-desaturase (Delta-6 desaturase): Fads2.
* 8,11,14-Eicosatrienoyl-CoA => Dihomo-gamma-linolenate. 8,11,14-Eicosatrienoyl-CoA + H2O <=> CoA + Dihomo-gamma-linolenate (R08182, EC 3.1.2.2). Catalysed by acyl-coenzyme A thioesterase 1/2/4: Acot4, 116080427, 116080472, 116081069, 116081071, 116081072, 116083894.
* 8,11,14-Eicosatrienoyl-CoA => Arachidonyl-CoA. 8,11,14-Eicosatrienoyl-CoA + 2 Ferrocytochrome b5 + Oxygen + 2 H+ <=> Arachidonyl-CoA + 2 Ferricytochrome b5 + 2 H2O (R11059, EC 1.14.19.44). Catalysed by acyl-CoA (8-3)-desaturase (Delta-5 desaturase): Fads1.
* Arachidonyl-CoA => Arachidonate. Arachidonyl-CoA + H2O <=> CoA + Arachidonate (R08183, EC 3.1.2.2). Catalysed by acyl-coenzyme A thioesterase 1/2/4: Acot4, 116080427, 116080472, 116081069, 116081071, 116081072, 116083894.
* Palmitoyl-CoA => Sapienoyl-CoA. Palmitoyl-CoA + 2 Ferrocytochrome b5 + Oxygen + 2 H+ <=> Sapienoyl-CoA + 2 Ferricytochrome b5 + 2 H2O (R12172, EC 1.14.19.3). Catalysed by acyl-CoA 6-desaturase (Delta-6 desaturase): Fads2.
* Palmitoyl-CoA => Palmitoleoyl-CoA. Palmitoyl-CoA + 2 Ferrocytochrome b5 + Oxygen + 2 H+ <=> Palmitoleoyl-CoA + 2 Ferricytochrome b5 + 2 H2O (R12173, EC 1.14.19.1). Catalysed by stearoyl-CoA desaturase (Delta-9 desaturase): 116101180, 116103891, 116103894, 116103895.

[Other genes on the map]
* Elovl5 (116071949): elongation of very long chain fatty acids protein 5 [K10244; EC 2.3.1.199]
* Elovl4 (116072024): elongation of very long chain fatty acids protein 4 [K10249; EC 2.3.1.199]
* Elovl2 (116082068): elongation of very long chain fatty acids protein 2 isoform X1 [K10205; EC 2.3.1.199]
* Elovl7 (116083429): elongation of very long chain fatty acids protein 7 isoform X1 [K10250; EC 2.3.1.199]
* Baat (116095310): bile acid-CoA:amino acid N-acyltransferase [K00659; EC 2.3.1.65, 3.1.2.27, 3.1.2.2]
* 116096003: bile acid-CoA:amino acid N-acyltransferase [K00659; EC 2.3.1.65, 3.1.2.27, 3.1.2.2]
* Elovl1 (116096524): elongation of very long chain fatty acids protein 1 [K10247; EC 2.3.1.199]
* Elovl3 (116103941): elongation of very long chain fatty acids protein 3 [K10248; EC 2.3.1.199]

[Compounds on the reference map, across all species]
Palmitoyl-CoA; Arachidonate; Hexadecanoic acid; Stearoyl-CoA; Oleoyl-CoA; (9Z)-Octadecenoic acid; Oleoyl-[acyl-carrier protein]; Octadecanoic acid; Linoleate; Eicosanoyl-CoA; Linoleoyl-CoA; Arachidonyl-CoA; gamma-Linolenoyl-CoA; Dihomo-gamma-linolenate; 8,11,14-Eicosatrienoyl-CoA; Octadecanoyl-[acyl-carrier protein]; Hexadecanoyl-[acp]; Icosanoic acid; (6Z,9Z,12Z)-Octadecatrienoic acid; (9Z,12Z,15Z)-Octadecatrienoic acid; (5Z,8Z,11Z,14Z,17Z)-Icosapentaenoic acid; (4Z,7Z,10Z,13Z,16Z,19Z)-Docosahexaenoic acid; Docosanoic acid; Erucic acid; Tetracosanoic acid; (15Z)-Tetracosenoic acid; Linoleoyl-[acyl-carrier protein]; alpha-Linolenoyl-ACP; (9Z,12Z,15Z)-Octadecatrienoyl-CoA; (6Z,9Z,12Z,15Z)-Octadecatetraenoyl-CoA; (8Z,11Z,14Z,17Z)-Icosatetraenoyl-CoA; (5Z,8Z,11Z,14Z,17Z)-Icosapentaenoyl-CoA; (7Z,10Z,13Z,16Z,19Z)-Docosapentaenoyl-CoA; (9Z,12Z,15Z,18Z,21Z)-Tetracosapentaenoyl-CoA; (6Z,9Z,12Z,15Z,18Z,21Z)-Tetracosahexaenoyl-CoA; (4Z,7Z,10Z,13Z,16Z,19Z)-Docosahexaenoyl-CoA; (7Z,10Z,13Z,16Z)-Docosatetraenoyl-CoA; (9Z,12Z,15Z,18Z)-Tetracosatetraenoyl-CoA; (6Z,9Z,12Z,15Z,18Z)-Tetracosapentaenoyl-CoA; (4Z,7Z,10Z,13Z,16Z)-Docosapentaenoyl-CoA; (11Z,14Z,17Z)-Icosatrienoyl-CoA; (11Z,14Z)-Icosadienoyl-CoA; (7Z,10Z,13Z,16Z,19Z)-Docosapentaenoic acid; Icosatrienoic acid; Icosadienoic acid; Icosenoic acid; Adrenic acid; Docosanoyl-CoA; Tetracosanoyl-CoA; Icosenoyl-CoA; Docosenoyl-CoA; Tetracosenoyl-CoA; (13Z,16Z)-Docosadienoic acid; (13Z,16Z)-Docosadienoyl-CoA; Ximenoyl-CoA; Palmitoleoyl-CoA; Cerotoyl-CoA; Montanoyl-CoA; (6Z,9Z)-Octadecadienoyl-CoA; (8Z,11Z)-Icosadienoyl-CoA; (5Z,8Z,11Z)-Icosatrienoyl-CoA; (7Z,10Z,13Z)-Docosatrienoyl-CoA; Sapienoyl-CoA; cis-Vaccenoyl-CoA; Paullinoyl-CoA; (11Z,14Z,17Z,20Z,23Z)-Hexacosapentaenoyl-CoA; (13Z,16Z,19Z,22Z,25Z)-Octacosapentaenoyl-CoA; (8Z,11Z,14Z,17Z,20Z,23Z)-Hexacosahexaenoyl-CoA; (10Z,13Z,16Z,19Z,22Z,25Z)-Octacosahexaenoyl-CoA; (11Z,14Z,17Z,20Z)-Hexacosatetraenoyl-CoA; (13Z,16Z,19Z,22Z)-Octacosatetraenoyl-CoA; (8Z,11Z,14Z,17Z,20Z)-Hexacosapentaenoyl-CoA; (10Z,13Z,16Z,19Z,22Z)-Octacosapentaenoyl-CoA; (6Z,9Z)-Hexadecadienoyl-CoA

[Modules complete in this genome]
* Fatty acid elongation in endoplasmic reticulum (M00415)
* beta-Oxidation, peroxisome, VLCFA (M00861)
